Pathway: Propanoate metabolism - Sulfuritalea hydrogenivorans
KEGG pathway shd00640
Organism: Sulfuritalea hydrogenivorans (Prokaryotes > Bacteria > Betaproteobacteria > Sulfuritalea)
Genes are placed on KEGG's reference pathway by orthology. The organism may not use every step.
Class: Metabolism > Carbohydrate metabolism

## Propanoyl-CoA metabolism, propanoyl-CoA => succinyl-CoA (module M00741, partly present)
(1) Propanoyl-CoA => (S)-Methylmalonyl-CoA. ATP + Propanoyl-CoA + HCO3- <=> ADP + Orthophosphate + (S)-Methylmalonyl-CoA (R01859, EC 6.4.1.3). Catalysed by propionyl-CoA carboxylase alpha subunit: pccA (SUTH_03444); propionyl-CoA carboxylase beta subunit: SUTH_03445.
(2) (S)-Methylmalonyl-CoA <=> (R)-Methylmalonyl-CoA. Reaction R02765. No gene is listed for this step.
(3) (R)-Methylmalonyl-CoA <=> Succinyl-CoA (R00833, EC 5.4.99.2). Catalysed by methylmalonyl-CoA mutase: mutB (SUTH_03447).

## Further reactions
* Propanoyl-CoA <=> Propenoyl-CoA. Electron-transferring flavoprotein + Propanoyl-CoA <=> Reduced electron-transferring flavoprotein + Propenoyl-CoA (R04432, EC 1.3.8.1). Catalysed by butyryl-CoA dehydrogenase: SUTH_00539.
* Propenoyl-CoA <=> 3-Hydroxypropionyl-CoA. 3-Hydroxypropionyl-CoA <=> Propenoyl-CoA + H2O (R03045, EC 4.2.1.17). Catalysed by enoyl-CoA hydratase: SUTH_03028; 3-hydroxyacyl-CoA dehydrogenase / enoyl-CoA hydratase / 3-hydroxybutyryl-CoA epimerase: SUTH_00073, SUTH_00091.
* 3-Oxopropanoate => Acetyl-CoA. 3-Oxopropanoate + CoA + NAD+ <=> Acetyl-CoA + CO2 + NADH + H+ (R00705, EC 1.2.1.18, 1.2.1.27). Catalysed by malonate-semialdehyde dehydrogenase (acetylating) / methylmalonate-semialdehyde dehydrogenase: SUTH_02518.
* 3-Oxopropanoate => Acetyl-CoA. 3-Oxopropanoate + CoA + NADP+ <=> Acetyl-CoA + CO2 + NADPH + H+ (R00706, EC 1.2.1.18). Catalysed by malonate-semialdehyde dehydrogenase (acetylating) / methylmalonate-semialdehyde dehydrogenase: SUTH_02518.
* (Z)-But-2-ene-1,2,3-tricarboxylate <=> (2S,3R)-3-Hydroxybutane-1,2,3-tricarboxylate. (2S,3R)-3-Hydroxybutane-1,2,3-tricarboxylate <=> (Z)-But-2-ene-1,2,3-tricarboxylate + H2O (R04425, EC 4.2.1.99). Catalysed by aconitate hydratase 2 / 2-methylisocitrate dehydratase: SUTH_01796.
* Propanoyl-CoA <=> Propionyladenylate. Propionyladenylate + CoA <=> AMP + Propanoyl-CoA (R00926, EC 6.2.1.1, 6.2.1.17). Catalysed by acetyl-CoA synthetase: SUTH_02307, SUTH_02929, SUTH_02977; propionyl-CoA synthetase: prpE (SUTH_02442).
* Propionyladenylate <=> Propanoate. ATP + Propanoate <=> Diphosphate + Propionyladenylate (R01354, EC 6.2.1.1, 6.2.1.17). Catalysed by acetyl-CoA synthetase: SUTH_02307, SUTH_02929, SUTH_02977; propionyl-CoA synthetase: prpE.
* Propanoyl-CoA => 2-Oxobutanoate. 2 Oxidized ferredoxin + 2-Oxobutanoate + CoA <=> 2 Reduced ferredoxin + Propanoyl-CoA + CO2 + 2 H+ (R01199, EC 1.2.7.1). Catalysed by pyruvate ferredoxin oxidoreductase alpha subunit: SUTH_02970; pyruvate ferredoxin oxidoreductase beta subunit: SUTH_02971.
* Propanoyl phosphate <=> Propanoyl-CoA. Propanoyl-CoA + Orthophosphate <=> Propanoyl phosphate + CoA (R00921, EC 2.3.1.8). Catalysed by phosphate acetyltransferase: SUTH_02088.
* Enzyme N6-(dihydrolipoyl)lysine => Enzyme N6-(lipoyl)lysine. Enzyme N6-(dihydrolipoyl)lysine + NAD+ <=> Enzyme N6-(lipoyl)lysine + NADH + H+ (R07618, EC 1.8.1.4). Catalysed by dihydrolipoyl dehydrogenase: SUTH_00741, SUTH_01808.
* Propanoate <=> Propanoyl phosphate. ATP + Propanoate <=> ADP + Propanoyl phosphate (R01353, EC 2.7.2.1). Catalysed by acetate kinase: SUTH_02089.
* Propenoyl-CoA => Propanoyl-CoA. Propanoyl-CoA + NADP+ <=> Propenoyl-CoA + NADPH + H+ (R00919, EC 1.3.1.-). Catalysed by acrylyl-CoA reductase (NADPH): SUTH_02443.
* Acetyl-CoA => Malonyl-CoA. ATP + Acetyl-CoA + HCO3- <=> ADP + Orthophosphate + Malonyl-CoA (R00742, EC 6.4.1.2). Catalysed by acetyl-CoA carboxylase, biotin carboxylase subunit: SUTH_03336; acetyl-CoA carboxylase carboxyl transferase subunit alpha: SUTH_01047; acetyl-CoA carboxylase carboxyl transferase subunit beta: accD (SUTH_01306); acetyl-CoA carboxylase biotin carboxyl carrier protein: SUTH_03335.
* Malonyl-CoA => Acetyl-CoA. Malonyl-CoA <=> Acetyl-CoA + CO2 (R00233, EC 4.1.1.9). Catalysed by malonyl-CoA decarboxylase: SUTH_03553.
* (S)-Methylmalonate semialdehyde => Propanoyl-CoA. (S)-Methylmalonate semialdehyde + CoA + NAD+ <=> Propanoyl-CoA + CO2 + NADH + H+ (R00935, EC 1.2.1.27). Catalysed by malonate-semialdehyde dehydrogenase (acetylating) / methylmalonate-semialdehyde dehydrogenase: SUTH_02518.
* Succinate <=> Succinyl-CoA. ATP + Succinate + CoA <=> ADP + Orthophosphate + Succinyl-CoA (R00405, EC 6.2.1.5). Catalysed by succinyl-CoA synthetase alpha subunit: SUTH_02802; succinyl-CoA synthetase beta subunit: SUTH_02803.
